Coenzyme A biosynthesis in Neisseria animalis

Class: Cofactor biosynthesis. Proteins placed by automatic annotation (unreviewed entries).

Sub-pathway: CoA from (R)-pantothenate
Step 1 of 5: pantothenate kinase (EC 2.7.1.33); biotin--[biotin carboxyl-carrier protein] ligase (EC 6.3.4.15). Genes: coaX (D0T90_07050, A0A5P3MRN7)
  (R)-pantothenate + ATP = (R)-4'-phosphopantothenate + ADP + H(+) [RHEA:16373]
  biotin + L-lysyl-[protein] + ATP = N(6)-biotinyl-L-lysyl-[protein] + AMP + diphosphate + H(+) [RHEA:11756]
Step 3 of 5: phosphopantothenoylcysteine decarboxylase (EC 4.1.1.36); phosphopantothenate--cysteine ligase (CTP) (EC 6.3.2.5). Genes: coaBC (D0T90_02015, A0A5P3MPH0)
  N-[(R)-4-phosphopantothenoyl]-L-cysteine + H(+) = (R)-4'-phosphopantetheine + CO2 [RHEA:16793]
  (R)-4'-phosphopantothenate + L-cysteine + CTP = N-[(R)-4-phosphopantothenoyl]-L-cysteine + CMP + diphosphate + H(+) [RHEA:19397]
Step 4 of 5: pantetheine-phosphate adenylyltransferase (EC 2.7.7.3). Genes: coaD (D0T90_03565, A0A5P3MTM2)
  (R)-4'-phosphopantetheine + ATP + H(+) = 3'-dephospho-CoA + diphosphate [RHEA:19801]
Step 5 of 5: dephospho-CoA kinase (EC 2.7.1.24). Genes: coaE (D0T90_06555, A0A5P3MRV6)
  3'-dephospho-CoA + ATP = ADP + CoA + H(+) [RHEA:18245]
